Organism: Gossypium hirsutum
Source: MapMan bin assignment (PLAZA 5.0)

Genes assigned to this bin (66):
Gohir.A01G033700, Gohir.A02G052901, Gohir.A02G118400, Gohir.A02G166000, Gohir.A03G032900, Gohir.A03G198600, Gohir.A05G029800, Gohir.A05G042200, Gohir.A05G046300, Gohir.A05G066700, Gohir.A05G103900, Gohir.A05G296800, Gohir.A06G072400, Gohir.A06G089500, Gohir.A06G092500, Gohir.A06G189300, Gohir.A08G137400, Gohir.A08G198800, Gohir.A08G249700, Gohir.A09G053700, Gohir.A10G066600, Gohir.A10G205200, Gohir.A11G042700, Gohir.A11G111700, Gohir.A11G178600,
Gohir.A11G184000, Gohir.A11G258100, Gohir.A12G064700, Gohir.A12G127400, Gohir.A13G030900, Gohir.A13G111375, Gohir.A13G175000, Gohir.A13G230933, Gohir.D01G023517, Gohir.D02G057800, Gohir.D02G220000, Gohir.D03G014000, Gohir.D03G059000, Gohir.D03G135500, Gohir.D05G031200, Gohir.D05G043900, Gohir.D05G048000, Gohir.D05G069200, Gohir.D05G103700, Gohir.D05G296700, Gohir.D06G071000, Gohir.D06G087500, Gohir.D06G092100, Gohir.D06G197700, Gohir.D08G158500,
Gohir.D08G216200, Gohir.D08G270500, Gohir.D09G053062, Gohir.D10G067900, Gohir.D10G213500, Gohir.D11G046260, Gohir.D11G116833, Gohir.D11G186200, Gohir.D11G190500, Gohir.D11G268100, Gohir.D12G064700, Gohir.D12G130900, Gohir.D13G028900, Gohir.D13G114000, Gohir.D13G180900, Gohir.D13G236450

MapMan bin: RNA biosynthesis > transcriptional regulation > C2C2 transcription factor superfamily > GATA trancription factor families > transcription factor (A/B-GATA)
Identifier: 15.5.1.3.1
Parent bin: RNA biosynthesis > transcriptional regulation > C2C2 transcription factor superfamily > GATA trancription factor families
